MapMan bin: RNA biosynthesis > RNA polymerase II-dependent transcription > transcription co-activation > TFIId complex
Species: Cucumis sativus L.
Database: MapMan bin assignment (PLAZA 5.0)
Identifier: 15.3.4.2
Parent bin: RNA biosynthesis > RNA polymerase II-dependent transcription > transcription co-activation
Child terms with annotated genes: RNA biosynthesis > RNA polymerase II-dependent transcription > transcription co-activation > TFIId complex > TATA-box-binding component (1); RNA biosynthesis > RNA polymerase II-dependent transcription > transcription co-activation > TFIId complex > component TAF15 (1); RNA biosynthesis > RNA polymerase II-dependent transcription > transcription co-activation > TFIId complex > component HAF/TAF1 (1); RNA biosynthesis > RNA polymerase II-dependent transcription > transcription co-activation > TFIId complex > component TAF2 (1); RNA biosynthesis > RNA polymerase II-dependent transcription > transcription co-activation > TFIId complex > component TAF4 (1); RNA biosynthesis > RNA polymerase II-dependent transcription > transcription co-activation > TFIId complex > component TAF7 (1); RNA biosynthesis > RNA polymerase II-dependent transcription > transcription co-activation > TFIId complex > component TAF8 (3); RNA biosynthesis > RNA polymerase II-dependent transcription > transcription co-activation > TFIId complex > component TAF11 (1); RNA biosynthesis > RNA polymerase II-dependent transcription > transcription co-activation > TFIId complex > component SPT3/TAF13 (1); RNA biosynthesis > RNA polymerase II-dependent transcription > transcription co-activation > TFIId complex > component TAF14 (1)

RNA biosynthesis > RNA polymerase II-dependent transcription > transcription co-activation > TFIId complex > TATA-box-binding component (1):
CsaV3_1G041520

RNA biosynthesis > RNA polymerase II-dependent transcription > transcription co-activation > TFIId complex > component TAF15 (1):
- CsaV3_3G041120

RNA biosynthesis > RNA polymerase II-dependent transcription > transcription co-activation > TFIId complex > component HAF/TAF1 (1):
- CsaV3_7G026510

RNA biosynthesis > RNA polymerase II-dependent transcription > transcription co-activation > TFIId complex > component TAF2 (1):
- CsaV3_1G006480

RNA biosynthesis > RNA polymerase II-dependent transcription > transcription co-activation > TFIId complex > component TAF4 (1):
- CsaV3_3G049350

RNA biosynthesis > RNA polymerase II-dependent transcription > transcription co-activation > TFIId complex > component TAF7 (1):
- CsaV3_5G026740

RNA biosynthesis > RNA polymerase II-dependent transcription > transcription co-activation > TFIId complex > component TAF8 (3):
CsaV3_3G035930, CsaV3_5G038530, CsaV3_6G039860

RNA biosynthesis > RNA polymerase II-dependent transcription > transcription co-activation > TFIId complex > component TAF11 (1):
CsaV3_3G003450

RNA biosynthesis > RNA polymerase II-dependent transcription > transcription co-activation > TFIId complex > component SPT3/TAF13 (1):
- CsaV3_7G029840

RNA biosynthesis > RNA polymerase II-dependent transcription > transcription co-activation > TFIId complex > component TAF14 (1):
- CsaV3_6G047010
